Organism: Rhodopila globiformis. Proteins placed by automatic annotation (unreviewed entries).

Sub-pathway: chorismate from D-erythrose 4-phosphate and phosphoenolpyruvate
Step 2 of 7: 3-dehydroquinate synthase (EC 4.2.3.4); shikimate kinase (EC 2.7.1.71). Genes: aroB (CCS01_26830, A0A2S6MZ25)
  7-phospho-2-dehydro-3-deoxy-D-arabino-heptonate = 3-dehydroquinate + phosphate [RHEA:21968]
  shikimate + ATP = 3-phosphoshikimate + ADP + H(+) [RHEA:13121]
Step 3 of 7: 3-dehydroquinate dehydratase (EC 4.2.1.10). Genes: aroQ (CCS01_28300, A0A2S6MXE3), aroQ (CCS01_25185, A0A2S6N0L4), CCS01_23410 (A0A2S6N2K2)
  3-dehydroquinate = 3-dehydroshikimate + H2O [RHEA:21096]
Step 4 of 7: shikimate dehydrogenase (NADP(+)) (EC 1.1.1.25). Genes: aroE (CCS01_21760, A0A2S6N447)
  shikimate + NADP(+) = 3-dehydroshikimate + NADPH + H(+) [RHEA:17737]
Step 5 of 7: shikimate kinase (EC 2.7.1.71). Genes: aroK (CCS01_02945, A0A2S6NMV3)
  shikimate + ATP = 3-phosphoshikimate + ADP + H(+) [RHEA:13121]
Step 7 of 7: chorismate synthase (EC 4.2.3.5). Genes: aroC (CCS01_24500, A0A2S6N0X9)
  5-O-(1-carboxyvinyl)-3-phosphoshikimate = chorismate + phosphate [RHEA:21020]

Pathway: chorismate biosynthesis (metabolic intermediate biosynthesis) in Rhodopila globiformis.
